Pentose phosphate pathway in Allofrancisella guangzhouensis 08HL01032

Genome GCF_000815225.1 (Gammaproteobacteria); 4 of 8 orthologous groups present.

- Rpe, Ribulose-5-phosphate 3-epimerase (COG0036; EC 5.1.3.1): SD28_RS03875 (WP_039124278.1, 225 aa)
  D-ribulose 5-phosphate = D-xylulose 5-phosphate
- RpiA, Ribose 5-phosphate isomerase A (COG0120; EC 5.3.1.6): SD28_RS04250 (WP_039124419.1, 224 aa)
  aldehydo-D-ribose 5-phosphate = D-ribulose 5-phosphate
- TktA, Transketolase (COG0021; EC 2.2.1.1): SD28_RS06065 (WP_039125088.1, 663 aa)
  D-sedoheptulose 7-phosphate + D-glyceraldehyde 3-phosphate = aldehydo-D-ribose 5-phosphate + D-xylulose 5-phosphate
- TalB, Transaldolase (COG0176; EC 2.2.1.2): SD28_RS05390 (WP_039124863.1, 321 aa)
  D-sedoheptulose 7-phosphate + D-glyceraldehyde 3-phosphate = D-erythrose 4-phosphate + beta-D-fructose 6-phosphate
Not found in this genome: Zwf (COG0364), Pgl (COG0363), Gnd (COG0362), RpiB (COG0698)
